L-tryptophan biosynthesis in Ferroglobus placidus DSM 10642

Class: Amino-acid biosynthesis. Proteins placed by automatic annotation (unreviewed entries).

Sub-pathway: L-tryptophan from chorismate
Step 1 of 5: anthranilate synthase (EC 4.1.3.27). Genes: trpE (Ferp_1996, D3S070)
  chorismate + L-glutamine = anthranilate + pyruvate + L-glutamate + H(+) [RHEA:21732]
Step 2 of 5: anthranilate phosphoribosyltransferase (EC 2.4.2.18). Genes: trpD (Ferp_1995, D3S069)
  N-(5-phospho-beta-D-ribosyl)anthranilate + diphosphate = 5-phospho-alpha-D-ribose 1-diphosphate + anthranilate [RHEA:11768]
Step 3 of 5: phosphoribosylanthranilate isomerase (EC 5.3.1.24). Genes: trpF (Ferp_1998, D3S072)
  N-(5-phospho-beta-D-ribosyl)anthranilate = 1-(2-carboxyphenylamino)-1-deoxy-D-ribulose 5-phosphate [RHEA:21540]
Step 4 of 5: indole-3-glycerol-phosphate synthase (EC 4.1.1.48). Genes: Ferp_1994 (D3S068)
  1-(2-carboxyphenylamino)-1-deoxy-D-ribulose 5-phosphate + H(+) = (1S,2R)-1-C-(indol-3-yl)glycerol 3-phosphate + CO2 + H2O [RHEA:23476]
Step 5 of 5: tryptophan synthase (EC 4.2.1.20). Genes: trpB (Ferp_1322, D3RYB2), trpB (Ferp_1999, D3S073), trpA (Ferp_2000, D3S074)
  (1S,2R)-1-C-(indol-3-yl)glycerol 3-phosphate + L-serine = D-glyceraldehyde 3-phosphate + L-tryptophan + H2O [RHEA:10532]
